D-glucarate degradation in Actinocrispum wychmicini

Class: Carbohydrate acid metabolism. Proteins placed by automatic annotation (unreviewed entries).

Sub-pathway: 2,5-dioxopentanoate from D-glucarate
Step 2 of 2: 5-dehydro-4-deoxyglucarate dehydratase (EC 4.2.1.41). Genes: EV192_112275 (A0A4R2J2M2)
  5-dehydro-4-deoxy-D-glucarate + H(+) = 2,5-dioxopentanoate + CO2 + H2O [RHEA:24608]
